# Phytohormone action > salicylic acid > perception and signal transduction > receptor protein (NPR3/4)

Organism: Trifolium pratense
Source: MapMan bin assignment (PLAZA 5.0)

Genes assigned to this bin (2):
- TPR.G17508
- TPR.G8784

Identifier: 11.8.2.1
Parent bin: Phytohormone action > salicylic acid > perception and signal transduction
